Pathway: Biosynthesis of enediyne antibiotics - Mycobacterium saskatchewanense
KEGG pathway msak01059
Organism: Mycobacterium saskatchewanense (Prokaryotes > Bacteria > Actinomycetota > Mycobacterium)
Derived from the reference map by orthology, which does not show that the pathway is active here.
Class: Metabolism > Metabolism of terpenoids and polyketides

Genes:
MSAS_12060: epoxide hydrolase [K21159]
